Ethanolamine degradation in Pararobbsia silviterrae

Class: Amine and polyamine degradation. Proteins placed by automatic annotation (unreviewed entries).

Member: ethanolamine ammonia-lyase (EC 4.3.1.7). Genes: eutB (D7S86_27825, A0A494X0J4), eutC (D7S86_27820, A0A494X7F0)
  ethanolamine = acetaldehyde + NH4(+) [RHEA:15313]
